Fanconi anemia pathway - Vespa velutina (Asian hornet)
KEGG pathway vve03460
Organism: Vespa velutina (Asian hornet) (Eukaryotes > Animals > Insects > Hymenoptera)
Genes are placed on KEGG's reference pathway by orthology. The organism may not use every step.
Class: Genetic Information Processing > Replication and repair

## Interactions and regulation (reference wiring, genes placed by orthology)
Key: -> activation, -| inhibition, => induced expression, =| repressed expression, --- binding, -+- dissociation, ..> indirect effect, -/- lost interaction, ... state change.
124954483 [ATR] phosphorylates 124955461 [FANCI]/124955462 [FANCI]
the complex of Usp1 + 124946883 [WDR48] -| Fancl
The complex of Fancl + 124954535 [UBE2T] ubiquitinates 124955461 [FANCI]/124955462 [FANCI]
the complex of Blm + Top3alpha/Top3beta --- RpA-70 group (RpA-70, 124952358 [RFA2], 124948322 [RFA2], 124949183 [RPA3])
124953421 [BRIP1] --- 124951508 [BRCA2]
124953421 [BRIP1] -> the complex of Mlh1 + Pms2
124951508 [BRCA2] -> 124951251 [RAD51]
124952116 [FAN1] -> the complex of Mlh1 + Pms2

## Genes
124954483: serine/threonine-protein kinase ATR isoform X1 [K06640; EC 2.7.11.1]
Fancl (124950421): E3 ubiquitin-protein ligase FANCL isoform X1 [K10606; EC 2.3.2.27]
124946883: WD repeat-containing protein 48 isoform X1 [K15361]
Usp1 (124953796): ubiquitin carboxyl-terminal hydrolase 1 isoform X1 [K11832; EC 3.4.19.12]
124954535: ubiquitin-conjugating enzyme E2 T-like [K13960; EC 2.3.2.23]
124955461: Fanconi anemia group I protein homolog isoform X1 [K10895]
124955462: Fanconi anemia group I protein homolog isoform X1 [K10895]
124951508: breast cancer type 2 susceptibility protein homolog isoform X1 [K08775]
124951251: DNA repair protein RAD51 homolog A-like [K04482]
124953421: Fanconi anemia group J protein homolog isoform X1 [K15362; EC 5.6.2.3]
124952116: fanconi-associated nuclease 1-like isoform X1 [K15363; EC 3.1.21.-, 3.1.4.1]
Mlh1 (124946610): DNA mismatch repair protein Mlh1 [K08734]
Pms2 (124947978): mismatch repair endonuclease PMS2 [K10858]
Rev1 (124947043): DNA repair protein REV1 isoform X1 [K03515; EC 2.7.7.-]
DNApol-zeta (124955313): DNA polymerase zeta catalytic subunit isoform X1 [K02350; EC 2.7.7.7]
PolI (124950193): DNA polymerase iota-like [K03510; EC 2.7.7.7]
Top3alpha (124953191): DNA topoisomerase 3-alpha isoform X1 [K03165; EC 5.6.2.1]
Top3beta (124956774): DNA topoisomerase 3-beta-1 [K03165; EC 5.6.2.1]
Blm (124957655): Bloom syndrome protein homolog [K10901; EC 5.6.2.4]
RpA-70 (124953278): replication protein A 70 kDa DNA-binding subunit [K07466]
124952358: replication protein A 32 kDa subunit-like [K10739]
124948322: replication protein A 32 kDa subunit-like [K10739]
124949183: uncharacterized protein LOC124949183 [K10740]
mus81 (124954049): crossover junction endonuclease MUS81 [K08991; EC 3.1.22.-]
mms4 (124953086): crossover junction endonuclease EME1 isoform X1 [K10882; EC 3.1.22.-]
mei-9 (124950355): DNA repair endonuclease XPF isoform X1 [K10848; EC 3.1.-.-]
Ercc1 (124952542): DNA excision repair protein ERCC-1 [K10849]
slx1 (124950627): structure-specific endonuclease subunit slx1 [K15078; EC 3.6.1.-]
